Target: NUS1
Organism: Homo sapiens
Evidence: text mining, prediction, high-throughput screens or automatic expansion of pathway diagrams; not curated as such by hand
Identifier: Q96E22
Protein name: Dehydrodolichyl diphosphate synthase complex subunit NUS1

Text-mined or predicted regulation:
Transcription factors without a cited paper, each regulates transcription of NUS1: CEBPA, ETS1, FOS, GATA3, HNF4A, STAT1 [PAZAR, DoRothEA confidence D]; CTCF [ENCODE-proximal, PAZAR, DoRothEA confidence D]; E2F4 [ARACNe-GTEx, PAZAR, DoRothEA confidence D]